Beta-alanine metabolism in Proteus penneri ATCC 35198
Subsystem of AGORA2 Proteus penneri ATCC 35198, a genome-scale metabolic model of Proteus penneri ATCC 35198, version 2.01. It holds 4 reactions and 5 genes.
Reactions are grouped by the subsystem they have in other AGORA2 strains.

1. Aminobutyraldehyde Dehydrogenase (ABUTD), EC 1.2.1.-, 1.2.1.19, 1.2.1.3
   4-Aminobutanal + Water + Nicotinamide adenine dinucleotide → 4-Aminobutanoate + 2 proton + Nicotinamide adenine dinucleotide - reduced  (cytoplasm)
   Genes: g.1703.peg.4196 or g.1703.peg.4312 or g.1703.peg.3324 or g.1703.peg.213
   Rhea 19108; KEGG R02549; MetaNetX MNXR95191

2. 4-Aminobutyraldehyde:nad[c]+ oxidoreductase (ABUTR), EC 1.2.1.3
   4-Aminobutanal + Water + Nicotinamide adenine dinucleotide phosphate ⇌ 4-Aminobutanoate + 2 proton + Nicotinamide adenine dinucleotide phosphate - reduced  (cytoplasm)
   Genes: g.1703.peg.4312 or g.1703.peg.4196
   MetaNetX MNXR14923

3. Aspartate 1-Decarboxylase (ASP1DC), EC 4.1.1.11, 4.1.1.15
   L-aspartate + proton → beta-alanine + Carbon dioxide  (cytoplasm)
   Genes: 471881.3.1936.peg
   Rhea 19500; KEGG R00489; MetaNetX MNXR96077

4. Beta-Aminopropion Aldehyde:NAD+ Oxidoreductase (BAMPPALDOX)
   beta-Aminopropion aldehyde + Water + Nicotinamide adenine dinucleotide → beta-alanine + 2 proton + Nicotinamide adenine dinucleotide - reduced  (cytoplasm)
   Genes: g.1703.peg.4312 or g.1703.peg.4196
   MetaNetX MNXR95891